Lipoate biosynthesis in Oceanihabitans IOP 32

Genome GCF_009498295.1 (Bacteroidota); 2 of 3 orthologous groups present.

- LipA, Lipoate synthase (COG0320; EC 2.8.1.8): FEZ18_RS12370 (WP_153268601.1, 292 aa)
- LipB, Lipoate-protein ligase B (COG0321; EC 2.3.1.181): FEZ18_RS10205 (WP_153268212.1, 241 aa)
Not found in this genome: LplA (COG0095)
